Selenocompound metabolism - Polaribacter huanghezhanensis
KEGG pathway phg00450
Organism: Polaribacter huanghezhanensis (Prokaryotes > Bacteria > Bacteroidota > Polaribacter)
The steps and any description are KEGG's general ones. This genome's genes are matched to them by orthology.
Class: Metabolism > Metabolism of other amino acids

## Reactions
- L-Selenocysteine => L-Alanine + Hydrogen selenide. L-Selenocysteine + Reduced acceptor <=> Hydrogen selenide + L-Alanine + Acceptor (R03599, EC 4.4.1.16). Catalysed by cysteine desulfurase / selenocysteine lyase: sufS (KCTC32516_00646).
- L-Selenocystathionine => Selenohomocysteine. L-Selenocystathionine + H2O <=> Selenohomocysteine + Ammonia + Pyruvate (R04941, EC 4.4.1.13). Catalysed by cysteine-S-conjugate beta-lyase: metB (KCTC32516_01852), metC (KCTC32516_00479).
- Selenohomocysteine => L-Selenomethionine. Selenohomocysteine + 5-Methyltetrahydropteroyltri-L-glutamate <=> L-Selenomethionine + Tetrahydropteroyltri-L-glutamate (R09365, EC 2.1.1.13). Catalysed by 5-methyltetrahydrofolate--homocysteine methyltransferase: metH_2 (KCTC32516_01221), metH_1 (KCTC32516_01220).
- L-Selenomethionine => Methaneselenol. L-Selenomethionine + H2O <=> Methaneselenol + Ammonia + 2-Oxobutanoate (R04770, EC 4.4.1.11). Catalysed by methionine-gamma-lyase: mgl_3 (KCTC32516_01237).
- L-Selenomethionine => Selenomethionyl-tRNA(Met). ATP + L-Selenomethionine + tRNA(Met) <=> AMP + Diphosphate + Selenomethionyl-tRNA(Met) (R04773, EC 6.1.1.10). Catalysed by methionyl-tRNA synthetase: metG (KCTC32516_00626).
- Selenite => Hydrogen selenide. Hydrogen selenide + 3 NADP+ + 3 H2O <=> Selenite + 3 NADPH + 5 H+ (R03596, EC 1.8.1.9). Catalysed by thioredoxin reductase (NADPH): trxB (KCTC32516_01536), KCTC32516_00504.
- Methylselenic acid => Methaneselenol. 2 NADPH + 2 H+ + Methylselenic acid <=> 2 NADP+ + 2 H2O + Methaneselenol (R09372, EC 1.8.1.9). Catalysed by thioredoxin reductase (NADPH): trxB, KCTC32516_00504.
